Organism: Capsicum annuum
Source: MapMan bin assignment (PLAZA 5.0)

Genes assigned to this bin (1):
- CAN.G904.11

MapMan bin: RNA biosynthesis > DNA-dependent RNA polymerase (Pol) complexes > Pol I-V shared regulatory components > subunit 12
Identifier: 15.1.6.10
Parent bin: RNA biosynthesis > DNA-dependent RNA polymerase (Pol) complexes > Pol I-V shared regulatory components
